A KEGG organism pathway
Organism: Acinetobacter wuhouensis (Prokaryotes > Bacteria > other Gammaproteobacteria > Acinetobacter)
Genes are placed on KEGG's reference pathway by orthology. The organism may not use every step.

Reaction sequence 1
Step 1: Benzene => Phenol. Benzene + Oxygen + NADH + H+ <=> Phenol + NAD+ + H2O (R10042, EC 1.14.13.244). Catalysed by phenol/toluene 2-monooxygenase (NADH) P3/A3: BEN71_12695; phenol/toluene 2-monooxygenase (NADH) P1/A1: BEN71_12685; phenol/toluene 2-monooxygenase (NADH) P2/A2: BEN71_12690; phenol/toluene 2-monooxygenase (NADH) P4/A4: BEN71_12700; phenol/toluene 2-monooxygenase (NADH) P5/A5: BEN71_12705; phenol/toluene 2-monooxygenase (NADH) P0/A0: BEN71_12680.
Step 2: Phenol => Catechol. Phenol + Oxygen + NADH + H+ <=> Catechol + NAD+ + H2O (R10043, EC 1.14.13.244). Catalysed by phenol/toluene 2-monooxygenase (NADH) P3/A3: BEN71_12695; phenol/toluene 2-monooxygenase (NADH) P1/A1: BEN71_12685; phenol/toluene 2-monooxygenase (NADH) P2/A2: BEN71_12690; phenol/toluene 2-monooxygenase (NADH) P4/A4: BEN71_12700; phenol/toluene 2-monooxygenase (NADH) P5/A5: BEN71_12705; phenol/toluene 2-monooxygenase (NADH) P0/A0: BEN71_12680.

Further reactions
Chloroacetic acid => Glycolate. Chloroacetic acid + H2O <=> Glycolate + Hydrochloric acid (R05287, EC 3.8.1.2). Catalysed by 2-haloacid dehalogenase: BEN71_08740.
4-Chlorocatechol => 3-Chloro-cis,cis-muconate. 4-Chlorocatechol + Oxygen <=> 3-Chloro-cis,cis-muconate (R04258, EC 1.13.11.1). Catalysed by catechol 1,2-dioxygenase: catA (BEN71_06025).
3-Chloro-cis,cis-muconate => Protoanemonin. 3-Chloro-cis,cis-muconate <=> Protoanemonin + Hydrochloric acid + CO2 (R05390, EC 5.5.1.1). Catalysed by muconate cycloisomerase: BEN71_06005.
Tetrachlorocatechol => Tetrachloro-cis,cis-muconate. Tetrachlorocatechol + Oxygen <=> Tetrachloro-cis,cis-muconate (R09134, EC 1.13.11.1). Catalysed by catechol 1,2-dioxygenase: catA.

Name of this pathway: Chlorocyclohexane and chlorobenzene degradation - Acinetobacter wuhouensis
KEGG pathway awu00361
Class: Metabolism > Xenobiotics biodegradation and metabolism

Modules complete in this genome
Benzene degradation, benzene => catechol (M00548)
